A KEGG organism pathway
Organism: Ectobacillus sp. JY-23 (Prokaryotes > Bacteria > Bacilli > Ectobacillus)
The steps and any description are KEGG's general ones. This genome's genes are matched to them by orthology.

Reaction sequence 1
1. 5-Phospho-alpha-D-ribose 1-diphosphate <=> 1-(5-Phospho-D-ribosyl)-ATP. 1-(5-Phospho-D-ribosyl)-ATP + Diphosphate <=> ATP + 5-Phospho-alpha-D-ribose 1-diphosphate (R01071, EC 2.4.2.17). Catalysed by ATP phosphoribosyltransferase: hisG (MUG87_03770); ATP phosphoribosyltransferase regulatory subunit: MUG87_03775.
2. 1-(5-Phospho-D-ribosyl)-ATP => Phosphoribosyl-AMP. 1-(5-Phospho-D-ribosyl)-ATP + H2O <=> Phosphoribosyl-AMP + Diphosphate (R04035, EC 3.6.1.31). Catalysed by phosphoribosyl-ATP pyrophosphohydrolase: hisE (MUG87_03735).
3. Phosphoribosyl-AMP => 5-(5-Phospho-D-ribosylaminoformimino)-1-(5-phosphoribosyl)-imidazole-4-carboxamide. Phosphoribosyl-AMP + H2O <=> 5-(5-Phospho-D-ribosylaminoformimino)-1-(5-phosphoribosyl)-imidazole-4-carboxamide (R04037, EC 3.5.4.19). Catalysed by phosphoribosyl-AMP cyclohydrolase: hisI (MUG87_03740).
4. 5-(5-Phospho-D-ribosylaminoformimino)-1-(5-phosphoribosyl)-imidazole-4-carboxamide <=> N-(5'-Phospho-D-1'-ribulosylformimino)-5-amino-1-(5''-phospho-D-ribosyl)-4-imidazolecarboxamide (R04640, EC 5.3.1.16). Catalysed by phosphoribosylformimino-5-aminoimidazole carboxamide ribotide isomerase: hisA (MUG87_03750).
5. N-(5'-Phospho-D-1'-ribulosylformimino)-5-amino-1-(5''-phospho-D-ribosyl)-4-imidazolecarboxamide => D-erythro-1-(Imidazol-4-yl)glycerol 3-phosphate. N-(5'-Phospho-D-1'-ribulosylformimino)-5-amino-1-(5''-phospho-D-ribosyl)-4-imidazolecarboxamide + L-Glutamine <=> D-erythro-1-(Imidazol-4-yl)glycerol 3-phosphate + 1-(5'-Phosphoribosyl)-5-amino-4-imidazolecarboxamide + L-Glutamate (R04558, EC 4.3.2.10). Catalysed by imidazole glycerol-phosphate synthase subunit HisF: hisF (MUG87_03745); imidazole glycerol-phosphate synthase subunit HisH: hisH (MUG87_03755).
6. D-erythro-1-(Imidazol-4-yl)glycerol 3-phosphate => 3-(Imidazol-4-yl)-2-oxopropyl phosphate. D-erythro-1-(Imidazol-4-yl)glycerol 3-phosphate <=> 3-(Imidazol-4-yl)-2-oxopropyl phosphate + H2O (R03457, EC 4.2.1.19). Catalysed by imidazoleglycerol-phosphate dehydratase: hisB (MUG87_03760).
7. 3-(Imidazol-4-yl)-2-oxopropyl phosphate <=> L-Histidinol phosphate. L-Histidinol phosphate + 2-Oxoglutarate <=> 3-(Imidazol-4-yl)-2-oxopropyl phosphate + L-Glutamate (R03243, EC 2.6.1.9). Catalysed by histidinol-phosphate aminotransferase: hisC (MUG87_04920).
8. L-Histidinol phosphate => L-Histidinol. L-Histidinol phosphate + H2O <=> L-Histidinol + Orthophosphate (R03013, EC 3.1.3.15). Catalysed by histidinol-phosphatase (PHP family): MUG87_03730.
9. L-Histidinol => L-Histidinal. L-Histidinol + NAD+ <=> L-Histidinal + NADH + H+ (R03012, EC 1.1.1.23). Catalysed by histidinol dehydrogenase: hisD (MUG87_03765).
10. L-Histidinal => L-Histidine. L-Histidinal + H2O + NAD+ <=> L-Histidine + NADH + H+ (R01163, EC 1.1.1.23). Catalysed by histidinol dehydrogenase: hisD.

Reaction sequence 2 (genes listed for only part of it)
1. L-Histidine => Urocanate. L-Histidine <=> Urocanate + Ammonia (R01168, EC 4.3.1.3). Catalysed by histidine ammonia-lyase: hutH (MUG87_05395).
2. Urocanate => 4-Imidazolone-5-propanoate. 4-Imidazolone-5-propanoate <=> Urocanate + H2O (R02914, EC 4.2.1.49). Catalysed by urocanate hydratase: hutU (MUG87_05390).
3. 4-Imidazolone-5-propanoate => N-Formimino-L-glutamate. 4-Imidazolone-5-propanoate + H2O <=> N-Formimino-L-glutamate (R02288, EC 3.5.2.7). Catalysed by imidazolonepropionase: hutI (MUG87_05385).
4. N-Formimino-L-glutamate => N-Formyl-L-glutamate. Reaction R02286. No gene is listed for this step.
5. N-Formyl-L-glutamate => L-Glutamate. Reaction R00525. No gene is listed for this step.
- Alternative to steps 4-5: N-Formimino-L-glutamate => L-Glutamate. N-Formimino-L-glutamate + H2O <=> L-Glutamate + Formamide (R02285, EC 3.5.3.8). Catalysed by formiminoglutamase: hutG (MUG87_05380).

Further reactions
- Imidazole-4-acetaldehyde => Imidazole-4-acetate. Imidazole-4-acetaldehyde + NAD+ + H2O <=> Imidazole-4-acetate + NADH + H+ (R04065, EC 1.2.1.3). Catalysed by aldehyde dehydrogenase (NAD+): MUG87_00120, MUG87_03420.

This pathway is Histidine metabolism - Ectobacillus sp. JY-23.
KEGG pathway ecto00340
Class: Metabolism > Amino acid metabolism

Modules complete in this genome
- Histidine biosynthesis, PRPP => histidine (M00026)
- Histidine degradation, histidine => N-formiminoglutamate => glutamate (M00045)
